EMBL GEMs Pseudomonas saudiphocaensis 20 BN: Cofactor and Prosthetic Group Biosynthesis
Organism: Pseudomonas saudiphocaensis 20 BN
120 reactions and 117 genes.
The model file names no subsystems; reactions are grouped by the subsystem or pathway that their identifiers have in BiGG, VMH, KEGG or MetaCyc, so a group may be only a fragment of its pathway.

reaction | equation | compartment | EC | gene rule | PMID
ADCL: 4-aminobenzoate synthase | 4-amino-4-deoxychorismate -> 4-Aminobenzoate + H+ + Pyruvate | cytosol | 4.1.3.38 | WP_037021573.1 or WP_037021574.1 | -
DXPS: 1-deoxy-D-xylulose 5-phosphate synthase | Glyceraldehyde 3-phosphate + H+ + Pyruvate -> CO2 + 1-deoxy-D-xylulose 5-phosphate | cytosol | 2.2.1.7 | WP_037023725.1 | -
DXPRIi: 1-deoxy-D-xylulose reductoisomerase | 1-deoxy-D-xylulose 5-phosphate + H+ + Nicotinamide adenine dinucleotide phosphate - reduced -> 2-C-methyl-D-erythritol 4-phosphate + Nicotinamide adenine dinucleotide phosphate | cytosol | 1.1.1.267 | WP_081950814.1 | -
MEPCT: 2-C-methyl-D-erythritol 4-phosphate cytidylyltransferase | 2-C-methyl-D-erythritol 4-phosphate + CTP + H+ -> 4-(cytidine 5'-diphospho)-2-C-methyl-D-erythritol + Diphosphate | cytosol | 2.7.7.60 | WP_037023292.1 | -
CDPMEK: 4-(cytidine 5'-diphospho)-2-C-methyl-D-erythritol kinase | 4-(cytidine 5'-diphospho)-2-C-methyl-D-erythritol + ATP -> 2-phospho-4-(cytidine 5'-diphospho)-2-C-methyl-D-erythritol + ADP + H+ | cytosol | 2.7.1.148 | WP_037021453.1 | -
MECDPS: 2-C-methyl-D-erythritol 2,4-cyclodiphosphate synthase | 2-phospho-4-(cytidine 5'-diphospho)-2-C-methyl-D-erythritol -> 2-C-methyl-D-erythritol 2,4-cyclodiphosphate + CMP | cytosol | 4.6.1.12 | WP_037021501.1 | -
MECDPDH2: 2C-methyl-D-erythritol 2,4 cyclodiphosphate dehydratase | 2-C-methyl-D-erythritol 2,4-cyclodiphosphate + Nicotinamide adenine dinucleotide - reduced -> 1-hydroxy-2-methyl-2-(E)-butenyl 4-diphosphate + H2O + Nicotinamide adenine dinucleotide | cytosol | - | WP_037021816.1 | -
DMPPS: 1-hydroxy-2-methyl-2-(E)-butenyl 4-diphosphate reductase (dmpp) | H+ + 1-hydroxy-2-methyl-2-(E)-butenyl 4-diphosphate + Nicotinamide adenine dinucleotide - reduced -> Dimethylallyl diphosphate + H2O + Nicotinamide adenine dinucleotide | cytosol | 1.17.1.2 | WP_037023025.1 | -
DMATT: Dimethylallyltranstransferase | Dimethylallyl diphosphate + Isopentenyl diphosphate -> Geranyl diphosphate + Diphosphate | cytosol | 2.5.1.1 | WP_037023724.1 or WP_037023999.1 | -
GRTT: Geranyltranstransferase | Geranyl diphosphate + Isopentenyl diphosphate -> Farnesyl diphosphate + Diphosphate | cytosol | 2.5.1.10 | WP_037023724.1 or WP_037023992.1 or WP_037023999.1 | -
HEMEOS: Heme O synthase | Farnesyl diphosphate + H2O + Protoheme -> Heme O + Diphosphate | cytosol | 2.5.1.- | WP_037024748.1 | -
OCTDPS: Octaprenyl pyrophosphate synthase | Farnesyl diphosphate + 5 Isopentenyl diphosphate -> All-trans-Octaprenyl diphosphate + 5 Diphosphate | cytosol | 2.5.1.90 | WP_037025870.1 | -
DHNAOT: 1,4-dihydroxy-2-naphthoate octaprenyltransferase | 1,4-Dihydroxy-2-naphthoate + All-trans-Octaprenyl diphosphate -> 2-Demethylmenaquinone 8 + CO2 + H+ + Diphosphate | cytosol | - | - | -
AMMQT8_2: S-adenosylmethione:2-demethylmenaquinone methyltransferase | 2-Demethylmenaquinone 8 + S-Adenosyl-L-methionine -> S-Adenosyl-L-homocysteine + H+ + Menaquinone 8 | cytosol | - | WP_037022607.1 or WP_037024667.1 | -
HBZOPT: Hydroxybenzoate octaprenyltransferase | 4-Hydroxybenzoate + All-trans-Octaprenyl diphosphate -> 3-Octaprenyl-4-hydroxybenzoate + Diphosphate | cytosol | 2.5.1.39 | WP_037024592.1 | -
OPHBDC: Octaprenyl-hydroxybenzoate decarboxylase | 3-Octaprenyl-4-hydroxybenzoate + H+ -> 2-Octaprenylphenol + CO2 | cytosol | 4.1.1.98 | WP_037025446.1 | -
OPHHX: 2-Octaprenylphenol hydroxylase | 2-Octaprenylphenol + 0.5 O2 -> 2-Octaprenyl-6-hydroxyphenol | cytosol | - | WP_037024671.1 | -
UDCPDPS: Undecaprenyl diphosphate synthase | Farnesyl diphosphate + 8 Isopentenyl diphosphate -> 8 Diphosphate + Undecaprenyl diphosphate | cytosol | 2.5.1, 2.5.1.31, 2.5.1. | WP_037023318.1 | -
IPDDI: Isopentenyl-diphosphate D-isomerase | Isopentenyl diphosphate <-> Dimethylallyl diphosphate | cytosol | 5.3.3.2 | WP_037023998.1 | -
IPDPS: 1-hydroxy-2-methyl-2-(E)-butenyl 4-diphosphate reductase (ipdp) | H+ + 1-hydroxy-2-methyl-2-(E)-butenyl 4-diphosphate + Nicotinamide adenine dinucleotide - reduced -> H2O + Isopentenyl diphosphate + Nicotinamide adenine dinucleotide | cytosol | 1.17.1.2 | WP_037023025.1 or WP_037025885.1 | -
PDX5PS: Pyridoxine 5'-phosphate synthase | 1-deoxy-D-xylulose 5-phosphate + Nicotinamide adenine dinucleotide + O-Phospho-4-hydroxy-L-threonine -> CO2 + H+ + 2 H2O + Nicotinamide adenine dinucleotide - reduced + Pyridoxine 5'-phosphate + Phosphate | cytosol | - | WP_037025636.1 and WP_037026261.1 | -
PDX5POi: Pyridoxine 5'-phosphate oxidase | O2 + Pyridoxine 5'-phosphate -> Hydrogen peroxide + Pyridoxal 5'-phosphate | cytosol | 1.4.3.5 | WP_037023340.1 | -
THZPSN: Thiazole phosphate synthesis | ATP + L-Cysteine + 1-deoxy-D-xylulose 5-phosphate + L-Tyrosine -> 4-Methyl-5-(2-phosphoethyl)-thiazole + L-Alanine + AMP + CO2 + H+ + H2O + Diphosphate + 4-Hydroxy-benzyl alcohol | cytosol | - | WP_037023754.1 | -
TMPPP: Thiamine-phosphate diphosphorylase | 2-Methyl-4-amino-5-hydroxymethylpyrimidine diphosphate + 4-Methyl-5-(2-phosphoethyl)-thiazole + H+ -> Diphosphate + Thiamin monophosphate | cytosol | 2.5.1.3 | WP_037023830.1 | -
TMPK: Thiamine-phosphate kinase | ATP + Thiamin monophosphate -> ADP + Thiamine diphosphate | cytosol | 2.7.4.16 | WP_037023754.1 or WP_037026885.1 | -
TDP: Thiamin pyrophosphatase | H2O + Thiamine diphosphate -> H+ + Phosphate + Thiamin monophosphate | cytosol | 3.6.1.15 | WP_037021985.1 | -
THZPSN3: Thiazole phosphate synthesis | ATP + Dehydroglycine + 1-deoxy-D-xylulose 5-phosphate + H+ + IscS with bound sulfur + Nicotinamide adenine dinucleotide phosphate - reduced -> 4-Methyl-5-(2-phosphoethyl)-thiazole + AMP + CO2 + 2 H2O + IscS sulfur acceptor protein + Nicotinamide adenine dinucleotide phosphate + Diphosphate | cytosol | - | - | -
ICYSDS: ISC Cysteine desulfuration | L-Cysteine + IscS sulfur acceptor protein -> L-Alanine + IscS with bound sulfur | cytosol | - | WP_037023130.1 | -
I2FE2SR: ISC [2Fe-2S] regeneration | [2Fe-1S] desulfurated iron-sulfur cluster + IscS with bound sulfur + IscU scaffold protein -> 4 H+ + IscS sulfur acceptor protein + IscU with bound [2Fe-2S] cluster | cytosol | - | WP_037023129.1 and WP_037023130.1 | -
I2FE2SS2: ISC [2Fe-2S] Synthesis II | Flavin adenine dinucleotide reduced + 2 Fe2+ + 2 IscS with bound sulfur + IscU with bound [2Fe-2S] cluster -> Flavin adenine dinucleotide oxidized + 6 H+ + 2 IscS sulfur acceptor protein + IscU with two bound [2Fe-2S] clusters | cytosol | - | WP_037023129.1 and WP_037023130.1 and WP_037025377.1 | -
I4FE4SR: ISC [4Fe-4S] Reduction | Flavin adenine dinucleotide reduced + 2 H+ + IscU with two bound [2Fe-2S] clusters -> Flavin adenine dinucleotide oxidized + IscU with bound [4Fe-4S] cluster | cytosol | - | WP_037023129.1 | -
I4FE4ST: ISC [4Fe-4S] Transfer | 4 H+ + IscU with bound [4Fe-4S] cluster -> [4Fe-4S] iron-sulfur cluster + IscU scaffold protein | cytosol | - | WP_037023128.1 and WP_037023129.1 | -
FESD1s: Iron-sulfur cluster damage (peroxide, spontaneous) | 2 [4Fe-4S] iron-sulfur cluster + 2 H+ + Hydrogen peroxide -> 2 [3Fe-4S] damaged iron-sulfur cluster + 2 Fe3+ + 2 H2O | cytosol | - | none (spontaneous) | -
FESR: Iron-sulfur cluster repair | [3Fe-4S] damaged iron-sulfur cluster + Fe2+ -> [4Fe-4S] iron-sulfur cluster | cytosol | - | WP_037025977.1 | -
FESD2s: Iron-sulfur cluster damage (nitrous oxide, spontaneous) | 2 [4Fe-4S] iron-sulfur cluster + 2 H+ + 2 Nitric oxide -> 2 [3Fe-4S] damaged iron-sulfur cluster + 2 Fe3+ + H2O + Nitrous oxide | cytosol | - | none (spontaneous) | -
FE3Ri: Fe(III) reduction | Flavin adenine dinucleotide reduced + 2 Fe3+ -> Flavin adenine dinucleotide oxidized + 2 Fe2+ + 2 H+ | cytosol | - | WP_037025448.1 | -
FCLT: Ferrochelatase | Fe2+ + Protoporphyrin -> 2 H+ + Protoheme | cytosol | 4.99.1.1 | WP_037022214.1 | -
SHCHF: Sirohydrochlorin ferrochelatase | Fe2+ + Sirohydrochlorin -> 3 H+ + Siroheme | cytosol | 4.99.1.4 | WP_037022002.1 | -
LIPOS: Lipoate synthase | [4Fe-4S] iron-sulfur cluster + 2 S-Adenosyl-L-methionine + H+ + Nicotinamide adenine dinucleotide + Octanoate (protein bound) -> [2Fe-2S] iron-sulfur cluster + 2 5'-Deoxyadenosine + 2 Fe2+ + Lipoate (protein bound) + 2 L-Methionine + Nicotinamide adenine dinucleotide - reduced | cytosol | - | WP_037023853.1 | -
BTS5: Biotin synthase | [2Fe-2S] iron-sulfur cluster + S-Adenosyl-L-methionine + Dethiobiotin -> [2Fe-1S] desulfurated iron-sulfur cluster + Biotin + 5'-Deoxyadenosine + H+ + L-Methionine | cytosol | - | WP_037023976.1 | -
BTS3r: Biotin synthase | Dethiobiotin + 2 Sulfur <-> Biotin + Hydrogen sulfide | cytosol | 2.8.1.6 | - | -
5DOAN: 5'-deoxyadenosine nuclosidase | 5'-Deoxyadenosine + H2O -> 5'-deoxyribose + Adenine | cytosol | - | - | -
I2FE2ST: ISC [2Fe-2S] Transfer | 4 H+ + IscU with bound [2Fe-2S] cluster -> [2Fe-2S] iron-sulfur cluster + IscU scaffold protein | cytosol | - | WP_037023128.1 and WP_037023129.1 | -
MOADSUx: MoaD sulfuration (nadh, assumed) | IscS with bound sulfur + MoaD Protein with bound AMP + Nicotinamide adenine dinucleotide - reduced -> AMP + IscS sulfur acceptor protein + MoaD Protein with thiocarboxylate + Nicotinamide adenine dinucleotide | cytosol | - | WP_037023130.1 and WP_037026102.1 | -
MPTS: Molybdopterin synthase | Cyclic pyranopterin monophosphate + Cu2+ + 2 MoaD Protein with thiocarboxylate -> 5 H+ + 2 MoaD Protein with carboxylate + Molybdopterin | cytosol | - | WP_037026102.1 and WP_037026103.1 | -
MPTSS: Molybdopterin synthase sulfurylase | ATP + H+ + MoaD Protein with carboxylate -> MoaD Protein with bound AMP + Diphosphate | cytosol | - | WP_037021463.1 or WP_037023171.1 | -
MPTAT: Molybdopterin adenylyltransferase | ATP + H+ + Molybdopterin -> Adenylated molybdopterin + Diphosphate | cytosol | 2.7.7.75 | WP_037022296.1 | -
BMOCOS: Bis-molybdenum cofactor synthase | Molybdenum cofactor + Adenylated molybdopterin -> AMP + Bis-molybdenum cofactor + Cu2+ | cytosol | - | WP_037022297.1 | -
BMOGDS1: Bis-molybdopterin guanine dinucleotide synthase (single GDP) | Bis-molybdenum cofactor + GTP + H+ -> Bis-molybdopterin mono-guanine dinucleotide + Diphosphate | cytosol | - | WP_037022294.1 | -
BMOGDS2: Bis-molybdopterin guanine dinucleotide synthase | Bis-molybdopterin mono-guanine dinucleotide + GTP + H+ -> Bis-molybdopterin guanine dinucleotide + Diphosphate | cytosol | - | WP_037022294.1 | -
MOCOS: Molybdenum cofactor synthase | 2 H+ + Molybdate + Adenylated molybdopterin -> AMP + Cu2+ + H2O + Molybdenum cofactor | cytosol | - | WP_037022297.1 | -
AMMQLT8: S-adenosylmethione:2-demthylmenaquinole methyltransferase (menaquinone 8) | 2-Demethylmenaquinol 8 + S-Adenosyl-L-methionine -> S-Adenosyl-L-homocysteine + H+ + Menaquinol 8 | cytosol | 2.1.1.163 | WP_037024667.1 | -
AMPMS2: 4-amino-2-methyl-5-phosphomethylpyrimidine synthetase | 5-amino-1-(5-phospho-D-ribosyl)imidazole + H2O + Nicotinamide adenine dinucleotide -> 4-Amino-2-methyl-5-phosphomethylpyrimidine + 2 Formate + 3 H+ + Nicotinamide adenine dinucleotide - reduced | cytosol | - | WP_037023909.1 | -
PMPK: Phosphomethylpyrimidine kinase | 4-Amino-2-methyl-5-phosphomethylpyrimidine + ATP -> 2-Methyl-4-amino-5-hydroxymethylpyrimidine diphosphate + ADP | cytosol | 2.7.4.7 | WP_037023829.1 or WP_037023830.1 | -
2MAHMP: 2-Methyl-4-amino-5-hydroxymethylpyrimidine diphosphatase | 2-Methyl-4-amino-5-hydroxymethylpyrimidine diphosphate + H2O -> 4-Amino-2-methyl-5-phosphomethylpyrimidine + H+ + Phosphate | cytosol | - | WP_037021985.1 | -
APRAUR: 5-amino-6-(5-phosphoribosylamino)uracil reductase | 5-Amino-6-(5'-phosphoribosylamino)uracil + H+ + Nicotinamide adenine dinucleotide phosphate - reduced -> 5-Amino-6-(5'-phosphoribitylamino)uracil + Nicotinamide adenine dinucleotide phosphate | cytosol | 1.1.1.193 | WP_037023761.1 | -
PMDPHT: Pyrimidine phosphatase | 5-Amino-6-(5'-phosphoribitylamino)uracil + H2O -> 4-(1-D-Ribitylamino)-5-aminouracil + Phosphate | cytosol | 3.1.3.- | WP_037021905.1 | -
RBFSa: Riboflavin synthase | 4-(1-D-Ribitylamino)-5-aminouracil + 3,4-dihydroxy-2-butanone 4-phosphate -> 6,7-Dimethyl-8-(1-D-ribityl)lumazine + 2 H2O + Phosphate | cytosol | 2.5.1.78 | WP_037023756.1 | -
RBFSb: Riboflavin synthase | 2 6,7-Dimethyl-8-(1-D-ribityl)lumazine -> 4-(1-D-Ribitylamino)-5-aminouracil + Riboflavin | cytosol | 2.5.1.9 | WP_037023760.1 | -
FLVRx: Flavin reductase (NAD) | H+ + Nicotinamide adenine dinucleotide - reduced + Riboflavin -> Nicotinamide adenine dinucleotide + Reduced riboflavin | cytosol | 1.5.1.41 | WP_037024313.1 or WP_037025448.1 | -
RBFK: Riboflavin kinase | ATP + Riboflavin -> ADP + FMN + H+ | cytosol | 2.7.1.26 | WP_037025880.1 | -
FMNAT: FMN adenylyltransferase | ATP + FMN + H+ -> Flavin adenine dinucleotide oxidized + Diphosphate | cytosol | 2.7.7.2 | WP_037025880.1 | -
FMNRx: FMN reductase | FMN + H+ + Nicotinamide adenine dinucleotide - reduced -> Reduced FMN + Nicotinamide adenine dinucleotide | cytosol | 1.5.1.42 | WP_037025448.1 or WP_052114413.1 | -
FMNRx2: FMN reductase | FMN + H+ + Nicotinamide adenine dinucleotide phosphate - reduced -> Reduced FMN + Nicotinamide adenine dinucleotide phosphate | cytosol | 1.5.1.39 | WP_037024941.1 or WP_037025448.1 | -
ASP1DC: Aspartate 1-decarboxylase | L-Aspartate + H+ -> Beta-Alanine + CO2 | cytosol | 4.1.1.15 | WP_037026463.1 | -
PANTS: Pantothenate synthase | Beta-Alanine + ATP + (R)-Pantoate -> AMP + H+ + (R)-Pantothenate + Diphosphate | cytosol | 6.3.2.1 | WP_037026465.1 | -
PNTK: Pantothenate kinase | ATP + (R)-Pantothenate -> D-4'-Phosphopantothenate + ADP + H+ | cytosol | 2.7.1.33 | WP_037025701.1 | -
ASPO6: L-aspartate oxidase | L-Aspartate + O2 -> H+ + Hydrogen peroxide + Iminoaspartate | cytosol | 1.4.3.16 | WP_037026245.1 | -
QULNS: Quinolinate synthase | Dihydroxyacetone phosphate + Iminoaspartate -> 2 H2O + Phosphate + Quinolinate | cytosol | 2.5.1.72 | WP_037022725.1 | -
NNDPR: Nicotinate-nucleotide diphosphorylase (carboxylating) | 2 H+ + 5-Phospho-alpha-D-ribose 1-diphosphate + Quinolinate -> CO2 + Nicotinate D-ribonucleotide + Diphosphate | cytosol | 2.4.2.19 | WP_037023647.1 | -
BTS2: Biotin synthase (ala-L producing) | L-Cysteine + Dethiobiotin -> L-Alanine + Biotin + 2 H+ | cytosol | - | WP_037023976.1 | -
BTS4: Biotin synthase | S-Adenosyl-L-methionine + Dethiobiotin + Sulfur -> Biotin + 5'-Deoxyadenosine + H+ + L-Methionine | cytosol | 2.8.1.6 | WP_037023976.1 | -
CHRPL: Chorismate pyruvate lyase | Chorismate -> 4-Hydroxybenzoate + Pyruvate | cytosol | 4.1.3.40 | WP_037024589.1 | -
CPMPS: Cyclic pyranopterin monophosphate synthase | GTP + H2O -> Cyclic pyranopterin monophosphate + Diphosphate | cytosol | 4.1.99.18 | WP_037023057.1 and WP_037026100.1 | -
DB4PS: 3,4-Dihydroxy-2-butanone-4-phosphate synthase | D-Ribulose 5-phosphate -> 3,4-dihydroxy-2-butanone 4-phosphate + Formate + H+ | cytosol | 4.1.99.12 | WP_037023758.1 | -
DHFS: Dihydrofolate synthase | ATP + Dihydropteroate + L-Glutamate -> ADP + 7,8-Dihydrofolate + H+ + Phosphate | cytosol | 6.3.2.17 | WP_037022926.1 | -
DHFR: Dihydrofolate reductase | 7,8-Dihydrofolate + H+ + Nicotinamide adenine dinucleotide phosphate - reduced <-> Nicotinamide adenine dinucleotide phosphate + 5,6,7,8-Tetrahydrofolate | cytosol | 1.5.1.3 | WP_037024162.1 or WP_037026515.1 | -
E4PD: Erythrose 4-phosphate dehydrogenase | D-Erythrose 4-phosphate + H2O + Nicotinamide adenine dinucleotide <-> 4-Phospho-D-erythronate + 2 H+ + Nicotinamide adenine dinucleotide - reduced | cytosol | 1.2.1.72 | WP_037024050.1 or WP_037025306.1 | -
PERD: Erythronate 4-phosphate (4per) dehydrogenase | 4-Phospho-D-erythronate + Nicotinamide adenine dinucleotide <-> H+ + Nicotinamide adenine dinucleotide - reduced + 2-Oxo-3-hydroxy-4-phosphobutanoate | cytosol | 1.1.1.290 | WP_037023002.1 | -
OHPBAT: O-Phospho-4-hydroxy-L-threonine:2-oxoglutarate aminotransferase | L-Glutamate + 2-Oxo-3-hydroxy-4-phosphobutanoate <-> 2-Oxoglutarate + O-Phospho-4-hydroxy-L-threonine | cytosol | 2.6.1.52 | WP_037023032.1 | -
4HTHRS: 4-Hydroxy-L-threonine synthase | H2O + O-Phospho-4-hydroxy-L-threonine -> 4-Hydroxy-L-threonine + Phosphate | cytosol | 4.2.3.1 | WP_037026187.1 | -
4HTHRK: 4-Hydroxy-L-threonine kinase | 4-Hydroxy-L-threonine + ATP -> ADP + H+ + O-Phospho-4-hydroxy-L-threonine | cytosol | 2.7.1 | - | -
FADRx: FAD reductase | Flavin adenine dinucleotide oxidized + H+ + Nicotinamide adenine dinucleotide - reduced -> Flavin adenine dinucleotide reduced + Nicotinamide adenine dinucleotide | cytosol | 1.5.1.45 | WP_037025448.1 | -
GLUCYS: Gamma-glutamylcysteine synthetase | ATP + L-Cysteine + L-Glutamate -> ADP + Gamma-L-Glutamyl-L-cysteine + H+ + Phosphate | cytosol | 6.3.2.2 | WP_037024343.1 | -
GTHS: Glutathione synthetase | ATP + Gamma-L-Glutamyl-L-cysteine + Glycine -> ADP + Reduced glutathione + H+ + Phosphate | cytosol | 6.3.2.3 | WP_037024090.1 | -
FALGTHLs: Formaldehyde glutathione ligase (spontaneous) | Formaldehyde + Reduced glutathione <-> Hydroxymethylglutathione | cytosol | 4.4.1.22 | none (spontaneous) | -
FALDH2: Formaldehyde dehydrogenase | Hydroxymethylglutathione + Nicotinamide adenine dinucleotide <-> S-Formylglutathione + H+ + Nicotinamide adenine dinucleotide - reduced | cytosol | 1.1.1, 1.1.1.284 | WP_037023289.1 | -
SFGTHi: S-Formylglutathione hydralase | S-Formylglutathione + H2O -> Formate + Reduced glutathione + H+ | cytosol | 3.1.2.12 | WP_037023288.1 | -
GTHOr: Glutathione oxidoreductase | Oxidized glutathione + H+ + Nicotinamide adenine dinucleotide phosphate - reduced <-> 2 Reduced glutathione + Nicotinamide adenine dinucleotide phosphate | cytosol | 1.8.1.7 | WP_037021683.1 | -
GTPCI: GTP cyclohydrolase I | GTP + H2O -> 2-Amino-4-hydroxy-6-(erythro-1,2,3-trihydroxypropyl)dihydropteridine triphosphate + Formate + H+ | cytosol | 3.5.4.16 | WP_074436826.1 | -
DNTPPA: Dihydroneopterin triphosphate pyrophosphatase | 2-Amino-4-hydroxy-6-(erythro-1,2,3-trihydroxypropyl)dihydropteridine triphosphate + H2O -> Dihydroneopterin monophosphate + H+ + Diphosphate | cytosol | 3.6.1.67 | WP_037021479.1 or WP_037022982.1 or WP_037024307.1 or WP_037026868.1 or WP_052114473.1 | -
DNMPPA: Dihydroneopterin monophosphate dephosphorylase | Dihydroneopterin monophosphate + H2O -> Dihydroneopterin + Phosphate | cytosol | 3.6.1.- | WP_037022982.1 or WP_037024307.1 or WP_037026868.1 or WP_052114473.1 | -
GTPDPK: GTP diphosphokinase | ATP + GTP -> AMP + Guanosine 3'-diphosphate 5'-triphosphate + H+ | cytosol | 2.7.6.5 | WP_037022812.1 | -
GTPDPDP: Guanosine-5'-triphosphate,3'-diphosphate diphosphatase | Guanosine 3'-diphosphate 5'-triphosphate + H2O -> H+ + Phosphate + Guanosine 3',5'-bis(diphosphate) | cytosol | 3.6.1.40 | WP_037025443.1 | -
PPGPPDP: Guanosine-3',5'-bis(diphosphate) 3'-diphosphatase | H2O + Guanosine 3',5'-bis(diphosphate) -> GDP + Diphosphate | cytosol | 3.1.7.2 | WP_037024529.1 | -
HMPK1: Hydroxymethylpyrimidine kinase (ATP) | 4-Amino-5-hydroxymethyl-2-methylpyrimidine + ATP -> 4-Amino-2-methyl-5-phosphomethylpyrimidine + ADP + H+ | cytosol | 2.7.1.49 | WP_037023829.1 or WP_037023830.1 or WP_037026511.1 | -
LIPOCT: Lipoyl(octanoyl) transferase | H+ + Octanoyl-ACP (n-C8:0ACP) -> Acyl carrier protein + Octanoate (protein bound) | cytosol | - | WP_037023854.1 | -
MOHMT: 3-methyl-2-oxobutanoate hydroxymethyltransferase | 3-Methyl-2-oxobutanoate + H2O + 5,10-Methylenetetrahydrofolate -> 2-Dehydropantoate + 5,6,7,8-Tetrahydrofolate | cytosol | 2.1.2.11 | WP_037026467.1 | -
DPR: 2-dehydropantoate 2-reductase | 2-Dehydropantoate + H+ + Nicotinamide adenine dinucleotide phosphate - reduced -> Nicotinamide adenine dinucleotide phosphate + (R)-Pantoate | cytosol | 1.1.1.169 | WP_037021486.1 | -
NADDP: NAD diphosphatase | H2O + Nicotinamide adenine dinucleotide -> AMP + 2 H+ + NMN | cytosol | 3.6.1.9 | WP_037022357.1 or WP_037022954.1 | -
NMNAT: Nicotinamide-nucleotide adenylyltransferase | ATP + H+ + NMN -> Nicotinamide adenine dinucleotide + Diphosphate | cytosol | 2.7.7.18 | - | -
NADK: NAD kinase | ATP + Nicotinamide adenine dinucleotide -> ADP + H+ + Nicotinamide adenine dinucleotide phosphate | cytosol | 2.7.1.23 | WP_037022900.1 | -
NMNR: Nmn hydrolysis | H2O + NMN -> Phosphate + N Ribosylnicotinamide C11H15N2O5 | extracellular space | 3.1.3.5 | WP_074436816.1 | -
NPHS: Naphthoate synthase | O-Succinylbenzoyl-CoA -> Coenzyme A + 1,4-Dihydroxy-2-naphthoate | cytosol | 4.1.3.36 | WP_037022809.1 | -
PPCDC: Phosphopantothenoylcysteine decarboxylase | N-((R)-4-Phosphopantothenoyl)-L-cysteine + H+ -> CO2 + Pantetheine 4'-phosphate | cytosol | 4.1.1.36 | WP_037025278.1 | -
PTPATi: Pantetheine-phosphate adenylyltransferase | ATP + H+ + Pantetheine 4'-phosphate -> Dephospho-CoA + Diphosphate | cytosol | 2.7.7.3 | WP_037024147.1 | -
DPCOAK: Dephospho-CoA kinase | ATP + Dephospho-CoA -> ADP + Coenzyme A + H+ | cytosol | 2.7.1.24 | WP_037025986.1 | -
TYRL: Tyrosine lyase | S-Adenosyl-L-methionine + Nicotinamide adenine dinucleotide phosphate - reduced + L-Tyrosine -> P-Cresol + 5'-Deoxyadenosine + Dehydroglycine + H+ + L-Methionine + Nicotinamide adenine dinucleotide phosphate | cytosol | 4.1.99.19 | WP_037024127.1 | -
CPPPGO: Coproporphyrinogen oxidase (O2 required) | Coproporphyrinogen III + 2 H+ + O2 -> 2 CO2 + 2 H2O + Protoporphyrinogen IX | cytosol | 1.3.3.3 | WP_037024825.1 | -
PPPGO: Protoporphyrinogen oxidase (aerobic) | 1.5 O2 + Protoporphyrinogen IX -> 3 H2O + Protoporphyrin | cytosol | 1.3.3.4 | WP_037021461.1 or WP_037025681.1 | -
CPPPGO2: Oxygen Independent coproporphyrinogen-III oxidase | 2 S-Adenosyl-L-methionine + Coproporphyrinogen III -> 2 CO2 + 2 5'-Deoxyadenosine + 2 L-Methionine + Protoporphyrinogen IX | cytosol | 1.3.99.22 | WP_037021675.1 or WP_037022986.1 or WP_074436836.1 | -
G1SAT: Glutamate-1-semialdehyde aminotransferase | L-Glutamate 1-semialdehyde <-> 5-Amino-4-oxopentanoate | cytosol | 5.4.3.8 | WP_037023831.1 or WP_037025907.1 | -
PPBNGS: Porphobilinogen synthase | 2 5-Amino-4-oxopentanoate -> H+ + 2 H2O + Porphobilinogen | cytosol | 4.2.1.24 | WP_037025437.1 | -
HMBS: Hydroxymethylbilane synthase | H2O + 4 Porphobilinogen -> Hydroxymethylbilane + 4 Ammonium | cytosol | 4.3.1.8 | WP_037025399.1 | -
UPP3S: Uroporphyrinogen-III synthase | Hydroxymethylbilane -> H2O + Uroporphyrinogen III | cytosol | 4.2.1.75 | WP_037025401.1 | -
UPP3MT: Uroporphyrinogen methyltransferase | 2 S-Adenosyl-L-methionine + Uroporphyrinogen III -> 2 S-Adenosyl-L-homocysteine + Dihydrosirohydrochlorin + H+ | cytosol | 2.1.1.107 | WP_037022002.1 or WP_037025408.1 | -
SHCHD2: Sirohydrochlorin dehydrogenase (NAD) | Dihydrosirohydrochlorin + Nicotinamide adenine dinucleotide -> H+ + Nicotinamide adenine dinucleotide - reduced + Sirohydrochlorin | cytosol | 1.3.1.76 | WP_037022002.1 | -
UPPDC1: Uroporphyrinogen decarboxylase (uroporphyrinogen III) | 4 H+ + Uroporphyrinogen III -> 4 CO2 + Coproporphyrinogen III | cytosol | 4.1.1.37 | WP_037025490.1 | -
GLUTRR: Glutamyl-tRNA reductase | L-Glutamyl-tRNA(Glu) + H+ + Nicotinamide adenine dinucleotide phosphate - reduced -> L-Glutamate 1-semialdehyde + Nicotinamide adenine dinucleotide phosphate + TRNA (Glu) | cytosol | 1.2.1.70 | WP_037021457.1 | -
GLUTRS: Glutamyl-tRNA synthetase | ATP + L-Glutamate + TRNA (Glu) -> AMP + L-Glutamyl-tRNA(Glu) + Diphosphate | cytosol | 6.1.1.24 | WP_037022077.1 or WP_037026478.1 | -